sphingolipid biosynthesis (plants)

Organism: Sorghum bicolor
Source: SorghumBicolorCyc table of 20230103 (computationally predicted pathway/genome database)

Identifier: PWY-5129
Synonyms: ceramide biosynthesis (plants)
Pathway class: Sphingolipid Biosynthesis
Evidence in the reference record: computational

Summary (from the reference record of this pathway):
General Background Sphingolipids are ubiquitous components of eukaryotic cells. They are composed of a long-chain base (amino alcohol), an amide linked fatty acyl chain, and a polar head. The predominant long-chain bases in plants are C18 amino alcohols, with sphinganine, 4-hydroxysphinganine, and 4-hydroxy-8-sphingenine being the prevalent long-chain bases. Whilst, the prevalent long-chain bases of many mammalian sphingolipids, sphingosine (4-sphingenine), is found only in trace amounts in plants. The predominant fatty acyl chains in plants are alpha-hydroxy fatty acids, with saturated C22 to C26 hydroxy fatty acyl chains, especially 2-hydroxylignoceric acid, are the most common ones. Ceramide (without a polar head group), glucosylceramide, and derivatives of inositolphosphorylceramide are the predominant plant sphingolipids. Sphingomyelin, which has phosphocholine as the polar head group and is the major phosphosphingolipid in animals, has not been detected in plants. On the other hand, yeast contains exclusively inositolphosphorylceramides. Species- and tissue-specific diversity of the long-chain base and fatty acyl chain exists in plant glucosylceramides. In general, seed glucosylceramides are enriched with dihydroxy long-chain bases and C16 to C20 saturated hydroxy fatty acids. In contrast, leaves are enriched with trihydroxy long-chain bases and very long-chain (C20 to C26) saturated and monoenoic hydroxy fatty acids. Monoenoic hydroxyl fatty acids are predominantly found in glucosylceramides from cold hardy crops and Arabidopsis. It is estimated that sphingolipids account for up to 10% of total lipids in plants. Glucosylceramide is the major sphingolipid. It is a significant lipid component of the plant cell plasma and tonoplast. While our knowledge of sphingolipid functions are mainly learned from studies in mammals and yeast, plant sphingolipids are thought to serve as membrane structural components and signal molecules. About This Pathway Two mechanisms were shown for ceramide formation via condensation of a fatty acyl group with the amino group of a long chain base. One utilizes acyl-CoAs and is catalyzed by sphinganine N-acyltransferase, the other uses free fatty acids by ceramide synthase. The sphinganine N-acyltransferase route is most likely the major route in plants. The relative activity of sphinganine N-acyltransferase using acyl-CoA of varying chain length from 16 to 24 carbons parallel the distribution of fatty acyl chains in glucosylceramides from different plant sources. It suggests that sphinganine N-acyltransferase plays a key role in determining the respective acyl chain composition of naturally occurring plant glucosylceramides. Although hydroxylation of the long chain base can occur with free sphinganine, hydroxylation and desaturation of long chain bases, as well as alpha-hydroxylation of fatty acyl chains, occur primarily after the formation of ceramides.

Reactions in order:
1. H+ + L-serine + palmitoyl-CoA => CO2 + 3-dehydrosphinganine + coenzyme A (EC 2.3.1.50; SERINE-C-PALMITOYLTRANSFERASE-RXN)
   enzyme: serine palmitoyltransferase, encoded by Sobic.003G351300, Sobic.003G412700, Sobic.005G126701, Sobic.005G126800, Sobic.001G434900
2. 3-dehydrosphinganine + NADPH + H+ => sphinganine + NADP+ (EC 1.1.1.102; 3-DEHYDROSPHINGANINE-REDUCTASE-RXN)
   enzyme: 3-ketodihydrosphingosine reductase, encoded by Sobic.004G337066
   enzyme: 3-dehydrosphinganine reductase, encoded by Sobic.004G269700
3. sphinganine + an acyl-CoA => a dihydroceramide + coenzyme A + H+ (EC 2.3.1.24; RXN-7792)
   no enzyme is linked to this step in the database
4. a dihydroceramide + a sterol 3-glucoside => a β-D-glucosyl-N-acylsphinganine + a sterol (EC 2.4.1; RXN-7801)
   no enzyme is linked to this step in the database
5. UDP-α-D-glucose + a dihydroceramide => a β-D-glucosyl-N-acylsphinganine + UDP + H+ (EC 2.4.1.80; RXN-7793)
   no enzyme is linked to this step in the database
   follows step 3
6. a β-D-glucosyl-N-acylsphinganine + dioxygen + 2 ferrocytochrome b5 + 2 H+ => a β-D-glucosyl-N-acylsphingosine + 2 ferricytochrome b5 + 2 H2O (EC 1.14.19.17; RXN-11341)
   no enzyme is linked to this step in the database
   follows step 4
7. a dihydroceramide + dioxygen + 2 ferrocytochrome b5 + 2 H+ => a (C18)-phytoceramide + H2O + 2 ferricytochrome b5 (EC 1.14.18.5; RXN-14250)
   enzyme: sphingolipid 4-monooxygenase, encoded by Sobic.010G092200, Sobic.003G286600, Sobic.003G243900, Sobic.005G151100, Sobic.004G008800, Sobic.004G008900, Sobic.004G254200, Sobic.004G237600, Sobic.004G008300, Sobic.004G008200, Sobic.002G383900
   follows step 3
8. a (C18)-phytoceramide + dioxygen + 2 ferrocytochrome b5 + 2 H+ => an (8E)-4-hydroxysphing-8-enine ceramide + 2 ferricytochrome b5 + 2 H2O (EC 1.14.19.29; RXN-7798)
   enzyme: ceramide II desaturase, encoded by Sobic.003G187800, Sobic.002G175400
9. a dihydroceramide + ATP => a dihydroceramide 1-phosphate + ADP + H+ (EC 2.7.1.138; RXN-7799)
   no enzyme is linked to this step in the database
   follows step 3
10. a dihydroceramide + dioxygen + 2 ferrocytochrome b5 + 2 H+ => a (2'R)-2'-hydroxydihydroceramide + 2 ferricytochrome b5 + H2O (EC 1.14.18.7; RXN-7796)
   enzyme: sphingolipid very long chain fatty acid α-hydroxylase, encoded by Sobic.008G181400, Sobic.001G069700
   follows step 3
11. a 1-phosphatidyl-1D-myo-inositol + a dihydroceramide => an inositol phosphodihydroceramide + a 1,2-diacyl-sn-glycerol (EC 2.7.1; RXN-7795)
   enzyme: inositolphosphorylceramide synthase, encoded by Sobic.003G357100, Sobic.009G159000, Sobic.008G129000
   follows step 3
12. sphinganine + ATP => H+ + sphinganine 1-phosphate + ADP (EC 2.7.1.91; SPHINGANINE-KINASE-RXN)
   enzyme: sphinganine kinase, encoded by Sobic.002G339732, Sobic.002G339500, Sobic.002G339666, Sobic.006G163800, Sobic.001G194200, Sobic.007G041500, Sobic.003G317400
   follows step 2
13. sphinganine + dioxygen + 2 ferrocytochrome b5 + 2 H+ => phytosphingosine + H2O + 2 ferricytochrome b5 (EC 1.14.18.5; RXN3O-1380)
   no enzyme is linked to this step in the database
   follows step 2

Genes (32): Sobic.003G351300, Sobic.003G412700, Sobic.005G126701, Sobic.005G126800, Sobic.001G434900, Sobic.004G337066, Sobic.004G269700, Sobic.010G092200, Sobic.003G286600, Sobic.003G243900, Sobic.005G151100, Sobic.004G008800, Sobic.004G008900, Sobic.004G254200, Sobic.004G237600, Sobic.004G008300, Sobic.004G008200, Sobic.002G383900, Sobic.003G187800, Sobic.002G175400, Sobic.008G181400, Sobic.001G069700, Sobic.003G357100, Sobic.009G159000, Sobic.008G129000, Sobic.002G339732, Sobic.002G339500, Sobic.002G339666, Sobic.006G163800, Sobic.001G194200, Sobic.007G041500, Sobic.003G317400
